A KEGG organism pathway
Organism: Teichococcus cervicalis (Prokaryotes > Bacteria > Alphaproteobacteria > Roseomonas)
Genes are placed on KEGG's reference pathway by orthology. The organism may not use every step.

## Reaction sequence 1
Step 1: Pyruvate + Thiamin diphosphate => 2-(alpha-Hydroxyethyl)thiamine diphosphate. Pyruvate + Thiamin diphosphate <=> 2-(alpha-Hydroxyethyl)thiamine diphosphate + CO2 (R00014, EC 1.2.4.1). Catalysed by pyruvate dehydrogenase E1 component subunit alpha: pdhA (PFY06_09175); pyruvate dehydrogenase E1 component subunit beta: PFY06_09170; pyruvate dehydrogenase E1 component: PFY06_12645.
Step 2: 2-(alpha-Hydroxyethyl)thiamine diphosphate + Enzyme N6-(lipoyl)lysine <=> [Dihydrolipoyllysine-residue acetyltransferase] S-acetyldihydrolipoyllysine + Thiamin diphosphate (R03270, EC 1.2.4.1). Catalysed by pyruvate dehydrogenase E1 component subunit alpha: pdhA; pyruvate dehydrogenase E1 component subunit beta: PFY06_09170; pyruvate dehydrogenase E1 component: PFY06_12645.
Step 3: [Dihydrolipoyllysine-residue acetyltransferase] S-acetyldihydrolipoyllysine => Acetyl-CoA + Enzyme N6-(dihydrolipoyl)lysine. Acetyl-CoA + Enzyme N6-(dihydrolipoyl)lysine <=> CoA + [Dihydrolipoyllysine-residue acetyltransferase] S-acetyldihydrolipoyllysine (R02569, EC 2.3.1.12). Catalysed by pyruvate dehydrogenase E2 component (dihydrolipoyllysine-residue acetyltransferase): PFY06_09165.
  Alternative to steps 1-3: Pyruvate => Acetyl-CoA. Pyruvate + CoA + NAD+ <=> Acetyl-CoA + CO2 + NADH + H+ (R00209, EC 1.2.1.104). Catalysed by pyruvate dehydrogenase E1 component subunit alpha: pdhA; pyruvate dehydrogenase E1 component subunit beta: PFY06_09170; pyruvate dehydrogenase E1 component: PFY06_12645; dihydrolipoyl dehydrogenase: lpdA (PFY06_05265), lpdA (PFY06_09155); pyruvate dehydrogenase E2 component (dihydrolipoyllysine-residue acetyltransferase): PFY06_09165.
Step 4: Enzyme N6-(dihydrolipoyl)lysine <=> Enzyme N6-(lipoyl)lysine. Enzyme N6-(dihydrolipoyl)lysine + NAD+ <=> Enzyme N6-(lipoyl)lysine + NADH + H+ (R07618, EC 1.8.1.4). Catalysed by dihydrolipoyl dehydrogenase: lpdA.

## Reaction sequence 2
Step 1: Octanoyl-[acp] => [Lipoyl-carrier protein E2]-N6-octanoyl-L-lysine. Octanoyl-[acp] + Lipoyl-carrier protein E2 <=> [Lipoyl-carrier protein E2]-N6-octanoyl-L-lysine + Acyl-carrier protein (R12427, EC 2.3.1.181). Catalysed by lipoyl(octanoyl) transferase: lipB (PFY06_14550).
Step 2: [Lipoyl-carrier protein E2]-N6-octanoyl-L-lysine => Enzyme N6-(dihydrolipoyl)lysine. [Lipoyl-carrier protein E2]-N6-octanoyl-L-lysine + [Fe-S] cluster scaffold protein carrying a [4Fe-4S]2+ cluster + 2 S-Adenosyl-L-methionine + 2 Reduced [2Fe-2S] ferredoxin + 8 H+ <=> Enzyme N6-(dihydrolipoyl)lysine + [Fe-S] cluster scaffold protein + 2 Hydrogen sulfide + 4 Fe2+ + 2 L-Methionine + 2 5'-Deoxyadenosine + 2 Oxidized [2Fe-2S] ferredoxin (R12423, EC 2.8.1.8). Catalysed by lipoyl synthase: lipA (PFY06_09150).
Step 3: From the substrate of step 1: Octanoyl-[acp] => [Glycine cleavage system H]-N6-octanoyl-L-lysine. Octanoyl-[acp] + Glycine cleavage system H <=> [Glycine cleavage system H]-N6-octanoyl-L-lysine + Acyl-carrier protein (R12428, EC 2.3.1.181). Catalysed by lipoyl(octanoyl) transferase: lipB.
Step 4: [Glycine cleavage system H]-N6-octanoyl-L-lysine => Dihydrolipoylprotein. [Glycine cleavage system H]-N6-octanoyl-L-lysine + [Fe-S] cluster scaffold protein carrying a [4Fe-4S]2+ cluster + 2 S-Adenosyl-L-methionine + 2 Reduced [2Fe-2S] ferredoxin + 8 H+ <=> Dihydrolipoylprotein + [Fe-S] cluster scaffold protein + 2 Hydrogen sulfide + 4 Fe2+ + 2 L-Methionine + 2 5'-Deoxyadenosine + 2 Oxidized [2Fe-2S] ferredoxin (R12424, EC 2.8.1.8). Catalysed by lipoyl synthase: lipA.

## Reaction sequence 3
Step 1: Glycine + Lipoylprotein <=> [Protein]-S8-aminomethyldihydrolipoyllysine + CO2 (R03425, EC 1.4.4.2). Catalysed by glycine cleavage system P protein (glycine dehydrogenase): gcvP (PFY06_14875).
Step 2: [Protein]-S8-aminomethyldihydrolipoyllysine + Tetrahydrofolate <=> Dihydrolipoylprotein + 5,10-Methylenetetrahydrofolate + Ammonia (R04125, EC 2.1.2.10). Catalysed by glycine cleavage system T protein (aminomethyltransferase): gcvT (PFY06_14885).
Step 3: Dihydrolipoylprotein <=> Lipoylprotein. Dihydrolipoylprotein + NAD+ <=> Lipoylprotein + NADH + H+ (R03815, EC 1.8.1.4). Catalysed by dihydrolipoyl dehydrogenase: lpdA.
Step 4: From the substrate of step 2: Glycine + Tetrahydrofolate => Ammonia + 5,10-Methylenetetrahydrofolate. Glycine + Tetrahydrofolate + NAD+ <=> 5,10-Methylenetetrahydrofolate + Ammonia + CO2 + NADH + H+ (R01221, EC 1.4.1.27). Catalysed by glycine cleavage system P protein (glycine dehydrogenase): gcvP; dihydrolipoyl dehydrogenase: lpdA; glycine cleavage system T protein (aminomethyltransferase): gcvT; glycine cleavage system H protein: gcvH (PFY06_14880).

## Further reactions
  2-Oxoglutarate + Thiamin diphosphate => 3-Carboxy-1-hydroxypropyl-ThPP. 2-Oxoglutarate + Thiamin diphosphate <=> 3-Carboxy-1-hydroxypropyl-ThPP + CO2 (R00621, EC 1.2.4.2). Catalysed by 2-oxoglutarate dehydrogenase E1 component: PFY06_05240.
  3-Carboxy-1-hydroxypropyl-ThPP + Enzyme N6-(lipoyl)lysine <=> [Dihydrolipoyllysine-residue succinyltransferase] S-succinyldihydrolipoyllysine + Thiamin diphosphate (R03316, EC 1.2.4.2). Catalysed by 2-oxoglutarate dehydrogenase E1 component: PFY06_05240.
  [Dihydrolipoyllysine-residue succinyltransferase] S-glutaryldihydrolipoyllysine => Enzyme N6-(dihydrolipoyl)lysine + Glutaryl-CoA. Glutaryl-CoA + Enzyme N6-(dihydrolipoyl)lysine <=> CoA + [Dihydrolipoyllysine-residue succinyltransferase] S-glutaryldihydrolipoyllysine (R02571, EC 2.3.1.61). Catalysed by 2-oxoglutarate dehydrogenase E2 component (dihydrolipoamide succinyltransferase): odhB (PFY06_05245).
  [Dihydrolipoyllysine-residue succinyltransferase] S-succinyldihydrolipoyllysine => Succinyl-CoA + Enzyme N6-(dihydrolipoyl)lysine. Succinyl-CoA + Enzyme N6-(dihydrolipoyl)lysine <=> CoA + [Dihydrolipoyllysine-residue succinyltransferase] S-succinyldihydrolipoyllysine (R02570, EC 2.3.1.61). Catalysed by 2-oxoglutarate dehydrogenase E2 component (dihydrolipoamide succinyltransferase): odhB.
  (R)-Lipoate => Lipoyl-AMP. ATP + (R)-Lipoate <=> Diphosphate + Lipoyl-AMP (R07770, EC 6.3.1.20). Catalysed by lipoate---protein ligase: PFY06_20665.
  Octanoic acid => [Lipoyl-carrier protein E2]-N6-octanoyl-L-lysine. ATP + Octanoic acid + Lipoyl-carrier protein E2 <=> [Lipoyl-carrier protein E2]-N6-octanoyl-L-lysine + AMP + Diphosphate (R12429, EC 6.3.1.20). Catalysed by lipoate---protein ligase: PFY06_20665.
  (R)-Lipoate => Lipoylprotein. ATP + (R)-Lipoate + Glycine cleavage system H <=> Lipoylprotein + AMP + Diphosphate (R12433, EC 6.3.1.20). Catalysed by lipoate---protein ligase: PFY06_20665.
  Dihydrolipoate => Dihydrolipoyl-AMP. ATP + Dihydrolipoate <=> Dihydrolipoyl-AMP + Diphosphate (R12434). Catalysed by lipoate---protein ligase: PFY06_20665.
  (R)-Lipoate => Enzyme N6-(lipoyl)lysine. ATP + (R)-Lipoate + Lipoyl-carrier protein E2 <=> Enzyme N6-(lipoyl)lysine + AMP + Diphosphate (R12449, EC 6.3.1.20). Catalysed by lipoate---protein ligase: PFY06_20665.

## Compounds on the reference map, across all species
CO2; Ammonia; Pyruvate; Acetyl-CoA; 2-Oxoglutarate; Glycine; Thiamin diphosphate; Succinyl-CoA; Tetrahydrofolate; 3-Methyl-2-oxobutanoic acid; 5,10-Methylenetetrahydrofolate; 4-Methyl-2-oxopentanoate; 2-Oxoadipate; Glutaryl-CoA; 2-Methylpropanoyl-CoA; (S)-3-Methyl-2-oxopentanoic acid; [Protein]-S8-aminomethyldihydrolipoyllysine; Octanoyl-CoA; Lipoylprotein; Dihydrolipoate; 3-Methylbutanoyl-CoA; Dihydrolipoylprotein; 2-(alpha-Hydroxyethyl)thiamine diphosphate; 3-Carboxy-1-hydroxypropyl-ThPP; Octanoyl-[acp]; [Dihydrolipoyllysine-residue succinyltransferase] S-glutaryldihydrolipoyllysine; Octanoic acid; Enzyme N6-(lipoyl)lysine; Enzyme N6-(dihydrolipoyl)lysine; 3-Methyl-1-hydroxybutyl-ThPP; [Dihydrolipoyllysine-residue (2-methylpropanoyl)transferase] S-(3-methylbutanoyl)dihydrolipoyllysine; 2-Methyl-1-hydroxypropyl-ThPP; [Dihydrolipoyllysine-residue (2-methylpropanoyl)transferase] S-(2-methylpropanoyl)dihydrolipoyllysine; 2-Methyl-1-hydroxybutyl-ThPP; [Dihydrolipoyllysine-residue (2-methylpropanoyl)transferase] S-(2-methylbutanoyl)dihydrolipoyllysine; (S)-2-Methylbutanoyl-CoA; Lipoyl-AMP; (R)-Lipoate; [Dihydrolipoyllysine-residue succinyltransferase] S-succinyldihydrolipoyllysine; [Dihydrolipoyllysine-residue acetyltransferase] S-acetyldihydrolipoyllysine; [Glycine cleavage system H]-N6-octanoyl-L-lysine; [Lipoyl-carrier protein E2]-N6-octanoyl-L-lysine; Dihydrolipoyl-AMP; 4-Carboxy-1-hydroxybutyryl-ThPP

The pathway described above: Lipoic acid metabolism - Teichococcus cervicalis
KEGG pathway rcv00785
Class: Metabolism > Metabolism of cofactors and vitamins

## Modules complete in this genome
  Glycine cleavage system (M00621)
  Pyruvate oxidation, pyruvate => acetyl-CoA (M00307)
  Lipoic acid biosynthesis, plants and bacteria, octanoyl-ACP => dihydrolipoyl-E2/H (M00881)

## Related pathways
  Citrate cycle (TCA cycle); Fatty acid biosynthesis; Glycine, serine and threonine metabolism; Valine, leucine and isoleucine degradation; Lysine degradation; Pyruvate metabolism
